Dimethylallyl diphosphate biosynthesis in Paludibacterium purpuratum

Class: Isoprenoid biosynthesis. Proteins placed by automatic annotation (unreviewed entries).

Sub-pathway: dimethylallyl diphosphate from (2E)-4-hydroxy-3-methylbutenyl diphosphate
Step 1 of 1: 4-hydroxy-3-methylbut-2-enyl diphosphate reductase (EC 1.17.7.4). Genes: ispH (DFP86_11359, A0A4R7B1B4)
  isopentenyl diphosphate + 2 oxidized [2Fe-2S]-[ferredoxin] + H2O = (2E)-4-hydroxy-3-methylbut-2-enyl diphosphate + 2 reduced [2Fe-2S]-[ferredoxin] + 2 H(+) [RHEA:24488]
  dimethylallyl diphosphate + 2 oxidized [2Fe-2S]-[ferredoxin] + H2O = (2E)-4-hydroxy-3-methylbut-2-enyl diphosphate + 2 reduced [2Fe-2S]-[ferredoxin] + 2 H(+) [RHEA:24825]
